# LOC106340387 targets

Organism: Brassica oleracea
Source: PlantRegMap
Method: promoter motif matches that lie in conserved elements or pass the FunTFBS conservation filter

Targets with a functional binding site (FunTFBS) (76):
LOC106292295 LOC106292768 LOC106292924 LOC106293031 LOC106293155 LOC106293238 LOC106293766 LOC106295569 LOC106295992 LOC106296303 LOC106298356 LOC106298758 LOC106298842 LOC106300449 LOC106301389 LOC106302227 LOC106302554 LOC106303728 LOC106304366 LOC106308406 LOC106308865 LOC106311699 LOC106312579 LOC106312855 LOC106313347
LOC106313742 LOC106313745 LOC106314052 LOC106315213 LOC106315557 LOC106316209 LOC106317836 LOC106318780 LOC106319041 LOC106320673 LOC106320972 LOC106322705 LOC106325019 LOC106325981 LOC106326767 LOC106326768 LOC106327714 LOC106327761 LOC106328365 LOC106328380 LOC106328436 LOC106328438 LOC106329798 LOC106330733 LOC106331083
LOC106331099 LOC106331629 LOC106332003 LOC106332043 LOC106332192 LOC106333859 LOC106333939 LOC106334548 LOC106334784 LOC106335147 LOC106335212 LOC106335817 LOC106336057 LOC106336218 LOC106336461 LOC106336569 LOC106337018 LOC106339058 LOC106339355 LOC106339381 LOC106341616 LOC106342308 LOC106343244 LOC106343934 LOC106343976
LOC106344034

Targets with a motif in a conserved element (377):
LOC106312191, LOC106320422, LOC106335726, LOC106320966, LOC106300223, LOC106300023, LOC106296117, LOC106338366, LOC106332490, LOC106327135, LOC106342383, LOC106342528, LOC106325927, LOC106298647, LOC106317913, LOC106301281, LOC106334858, LOC106343589, LOC106324465, LOC106308124, LOC106309911, LOC106305870, LOC106306942, LOC106317000, LOC106307222,
LOC106305717, LOC106342848, LOC106304391, LOC106311019, LOC106306951, LOC106315869, LOC106332560, LOC106318404, LOC106333204, LOC106327291, LOC106335529, LOC106296961, LOC106313022, LOC106332319, TRNAS-CGA, LOC106334627, LOC106343609, LOC106305626, LOC106330290, LOC106327136, LOC106304947, LOC106342184, LOC106299133, LOC106308130, LOC106300239,
LOC106301985, LOC106296324, LOC106305779, LOC106335114, LOC106336478, LOC106320021, LOC106320585, LOC106310145, LOC106325068, LOC106300460, LOC106306928, LOC106315718, LOC106329516, LOC106332801, LOC106309639, LOC106310152, LOC106299182, LOC106300609, LOC106343770, LOC106334624, LOC106306804, LOC106318264, LOC106336606, LOC106315526, LOC106343698,
LOC106303918, LOC106310075, LOC106312465, LOC106333658, LOC106340665, LOC106294850, LOC106295912, LOC106328605, LOC106328265, LOC106316195, LOC106342488, LOC106300724, LOC106302118, LOC106340150, LOC106332119, LOC106344008, LOC106310742, LOC106302392, LOC106306101, LOC106311421, LOC106303783, LOC106317288, LOC106332004, LOC106311547, LOC106305902,
LOC106335224, LOC106293211, LOC106339544, LOC106312357, LOC106307090, LOC106319323, LOC106331379, LOC106331152, LOC106329858, LOC106344015, LOC106298654, LOC106309992, LOC106298757, LOC106303233, LOC106319229, LOC106335365, LOC106322874, LOC106301914, LOC106328850, LOC106331208, LOC106334147, LOC106295244, LOC106336078, LOC106298171, LOC106332545,
LOC106305636, LOC106322862, LOC106306149, LOC106333517, LOC106326962, LOC106343741, LOC106306970, LOC106335616, LOC106342412, LOC106328718, LOC106297345, LOC106325576, LOC106307847, LOC106328656, LOC106327787, LOC106316094, LOC106337174, LOC106329176, LOC106331431, LOC106304233, LOC106296580, LOC106303859, LOC106310016, LOC106315943, LOC106341287,
LOC106319266, LOC106338293, LOC106332422, LOC106324173, LOC106324752, LOC106326212, LOC106300529, LOC106343464, LOC106341031, LOC106343917, LOC106306155, LOC106299184, LOC106334536, LOC106343297, TRNAM-CAU, LOC106321330, LOC106312990, LOC106307571, LOC106315812, LOC106344475, LOC106318998, LOC106300019, LOC106330191, LOC106313669, LOC106337979,
LOC106329483, LOC106329722, LOC106292347, LOC106304077, LOC106328554, LOC106335653, LOC106298194, LOC106301609, LOC106326969, LOC106300984, LOC106339465, LOC106305750, LOC106333157, LOC106305714, LOC106308903, LOC106336876, LOC106337433, LOC106312068, LOC106296122, LOC106304186, LOC106309540, LOC106295760, LOC106296491, LOC106294479, LOC106315476,
LOC106330232, LOC106294765, LOC106323070, LOC106341884, LOC106342367, LOC106293522, TRNAK-UUU, LOC106300241, LOC106320161, LOC106343794, LOC106294698, LOC106316594, LOC106336315, LOC106338312, LOC106299742, LOC106341152, LOC106329315, LOC106332433, LOC106300677, LOC106303261, LOC106322685, LOC106307588, LOC106342745, LOC106308708, LOC106294098,
LOC106307681, LOC106300497, LOC106312417, LOC106322624, LOC106343733, LOC106297821, LOC106306629, LOC106344332, LOC106309103, LOC106343641, LOC106335561, LOC106329673, LOC106314637, LOC106334566, LOC106341343, LOC106328693, LOC106332429, LOC106334898, LOC106318282, LOC106307277, LOC106296468, LOC106341369, LOC106311723, LOC106311906, LOC106309671,
LOC106300861, LOC106322447, LOC106324504, LOC106312300, LOC106324746, LOC106336484, LOC106319928, LOC106326972, LOC106306944, LOC106316092, LOC106299849, LOC106312750, LOC106312201, LOC106308600, LOC106343435, LOC106298304, LOC106326412, LOC106337820, LOC106311267, LOC106313412, LOC106326145, LOC106334450, LOC106295809, LOC106337067, TRNAV-AAC,
LOC106311324, LOC106325136, LOC106337874, LOC106305930, LOC106304915, LOC106333539, LOC106327538, LOC106327762, LOC106320486, LOC106317595, LOC106334090, LOC106318999, LOC106332487, LOC106292339, LOC106318054, LOC106327673, LOC106315872, LOC106310507, LOC106331904, LOC106343736, LOC106307953, LOC106299506, LOC106334264, LOC106306588, LOC106338170,
LOC106341543, LOC106333822, LOC106327949, LOC106332915, LOC106319400, LOC106305011, LOC106301613, LOC106318228, LOC106329816, TRNAR-CCU, LOC106331490, LOC106313601, LOC106323649, LOC106339373, LOC106309198, LOC106319071, LOC106295181, LOC106309796, LOC106333809, LOC106300953, LOC106295513, LOC106300453, LOC106304583, LOC106301849, LOC106297474,
LOC106315507, LOC106320140, LOC106310126, LOC106315406, LOC106294787, LOC106312848, LOC106340920, LOC106300540, LOC106345138, LOC106304035, LOC106311472, LOC106296599, LOC106339409, LOC106342587, LOC106335960, LOC106312436, LOC106334460, LOC106296435, LOC106301161, LOC106315841, LOC106305363, LOC106332146, LOC106339283, LOC106334806, LOC106332806,
LOC106323271, LOC106338629, LOC106341708, LOC106341451, LOC106301539, LOC106326203, LOC106344284, LOC106298505, LOC106301354, LOC106305792, LOC106338917, LOC106319885, LOC106327524, LOC106308911, LOC106340643, LOC106310750, LOC106301602, LOC106295991, LOC106299797, LOC106312130, LOC106342637, LOC106296849, LOC106329811, LOC106329497, LOC106296404,
LOC106306169, LOC106327184

Product: dehydration-responsive element-binding protein 2E
